Organism: Populus trichocarpa
Source: PlantRegMap
Method: promoter scan with the factor's binding motif, no further support

Genes with the motif in their promoter (1232):
Potri.001G006600, Potri.001G007300, Potri.001G011800, Potri.001G019700, Potri.001G019800, Potri.001G020600, Potri.001G021200, Potri.001G022600, Potri.001G029600, Potri.001G031900, Potri.001G037400, Potri.001G038600, Potri.001G042700, Potri.001G051100, Potri.001G053800, Potri.001G065100, Potri.001G071000, Potri.001G076400, Potri.001G078100, Potri.001G081300, Potri.001G083400, Potri.001G083600, Potri.001G083700, Potri.001G086500, Potri.001G090500,
Potri.001G091500, Potri.001G092000, Potri.001G096700, Potri.001G104400, Potri.001G106100, Potri.001G107900, Potri.001G111800, Potri.001G113500, Potri.001G115100, Potri.001G116700, Potri.001G117700, Potri.001G117900, Potri.001G122100, Potri.001G127900, Potri.001G128200, Potri.001G128700, Potri.001G129100, Potri.001G131700, Potri.001G132900, Potri.001G133400, Potri.001G133700, Potri.001G133800, Potri.001G136500, Potri.001G137200, Potri.001G146000,
Potri.001G147700, Potri.001G149800, Potri.001G153200, Potri.001G154000, Potri.001G157300, Potri.001G171400, Potri.001G173300, Potri.001G173600, Potri.001G174800, Potri.001G176600, Potri.001G179000, Potri.001G185500, Potri.001G186500, Potri.001G189700, Potri.001G190400, Potri.001G195500, Potri.001G197600, Potri.001G202100, Potri.001G203200, Potri.001G203900, Potri.001G209000, Potri.001G210800, Potri.001G212100, Potri.001G216200, Potri.001G218100,
Potri.001G223000, Potri.001G223100, Potri.001G227400, Potri.001G229200, Potri.001G239600, Potri.001G241300, Potri.001G242300, Potri.001G246000, Potri.001G251900, Potri.001G254500, Potri.001G254800, Potri.001G259800, Potri.001G260500, Potri.001G265600, Potri.001G269700, Potri.001G273200, Potri.001G275900, Potri.001G276300, Potri.001G278700, Potri.001G281000, Potri.001G286100, Potri.001G294900, Potri.001G298800, Potri.001G299000, Potri.001G300900,
Potri.001G301700, Potri.001G305500, Potri.001G308400, Potri.001G311200, Potri.001G317100, Potri.001G319900, Potri.001G325400, Potri.001G325700, Potri.001G332300, Potri.001G333000, Potri.001G335000, Potri.001G336200, Potri.001G339700, Potri.001G343700, Potri.001G346900, Potri.001G350600, Potri.001G351400, Potri.001G352700, Potri.001G353200, Potri.001G354600, Potri.001G354700, Potri.001G358200, Potri.001G362300, Potri.001G371500, Potri.001G385600,
Potri.001G390100, Potri.001G395000, Potri.001G395700, Potri.001G397300, Potri.001G400400, Potri.001G402500, Potri.001G403600, Potri.001G404500, Potri.001G408500, Potri.001G413500, Potri.001G417100, Potri.001G417200, Potri.001G424900, Potri.001G426400, Potri.001G427100, Potri.001G428500, Potri.001G442800, Potri.001G443200, Potri.001G444900, Potri.001G447600, Potri.001G451200, Potri.001G454200, Potri.001G457500, Potri.001G458400, Potri.001G463100,
Potri.001G463500, Potri.001G465300, Potri.001G473100, Potri.001G473200, Potri.002G002700, Potri.002G002900, Potri.002G003300, Potri.002G016700, Potri.002G018000, Potri.002G021300, Potri.002G022800, Potri.002G024000, Potri.002G025700, Potri.002G032700, Potri.002G039500, Potri.002G041000, Potri.002G050100, Potri.002G050900, Potri.002G052700, Potri.002G054600, Potri.002G059400, Potri.002G063700, Potri.002G064700, Potri.002G066700, Potri.002G069700,
Potri.002G073400, Potri.002G075100, Potri.002G077100, Potri.002G078900, Potri.002G089000, Potri.002G089400, Potri.002G089500, Potri.002G092100, Potri.002G094200, Potri.002G094900, Potri.002G100900, Potri.002G111200, Potri.002G111900, Potri.002G117100, Potri.002G122000, Potri.002G123100, Potri.002G124400, Potri.002G132100, Potri.002G133300, Potri.002G137100, Potri.002G137900, Potri.002G140200, Potri.002G142500, Potri.002G151400, Potri.002G152400,
Potri.002G155800, Potri.002G160200, Potri.002G166000, Potri.002G166200, Potri.002G170600, Potri.002G172300, Potri.002G176600, Potri.002G183500, Potri.002G188400, Potri.002G194400, Potri.002G195500, Potri.002G197700, Potri.002G198000, Potri.002G200100, Potri.002G203200, Potri.002G205500, Potri.002G207800, Potri.002G208200, Potri.002G209500, Potri.002G209600, Potri.002G216900, Potri.002G222300, Potri.002G222800, Potri.002G223400, Potri.002G225800,
Potri.002G226400, Potri.002G226900, Potri.002G227800, Potri.002G236400, Potri.002G236500, Potri.002G237700, Potri.002G238000, Potri.002G242200, Potri.002G245500, Potri.002G246100, Potri.002G246500, Potri.002G247400, Potri.002G247700, Potri.002G249500, Potri.002G252700, Potri.002G254900, Potri.002G259200, Potri.002G263700, Potri.002G264000, Potri.003G005500, Potri.003G007300, Potri.003G007800, Potri.003G008100, Potri.003G008800, Potri.003G009100,
Potri.003G009800, Potri.003G010300, Potri.003G011500, Potri.003G012300, Potri.003G012400, Potri.003G012600, Potri.003G017100, Potri.003G021600, Potri.003G024000, Potri.003G024100, Potri.003G025800, Potri.003G026900, Potri.003G027400, Potri.003G034000, Potri.003G050100, Potri.003G054900, Potri.003G055900, Potri.003G058500, Potri.003G059200, Potri.003G059300, Potri.003G059400, Potri.003G060900, Potri.003G066600, Potri.003G073500, Potri.003G075400,
Potri.003G077000, Potri.003G084000, Potri.003G088400, Potri.003G090600, Potri.003G090800, Potri.003G100100, Potri.003G101800, Potri.003G105600, Potri.003G118100, Potri.003G120100, Potri.003G125200, Potri.003G125400, Potri.003G125600, Potri.003G141100, Potri.003G145700, Potri.003G146800, Potri.003G156200, Potri.003G157600, Potri.003G159600, Potri.003G160400, Potri.003G176300, Potri.003G179800, Potri.003G182200, Potri.003G184800, Potri.003G190200,
Potri.003G191000, Potri.003G196600, Potri.003G197700, Potri.003G197800, Potri.003G200000, Potri.003G202500, Potri.003G207600, Potri.003G213200, Potri.003G215700, Potri.003G215800, Potri.003G221200, Potri.003G221400, Potri.003G223000, Potri.004G003400, Potri.004G014500, Potri.004G018000, Potri.004G021500, Potri.004G023300, Potri.004G024700, Potri.004G026100, Potri.004G029900, Potri.004G036700, Potri.004G037700, Potri.004G039200, Potri.004G046100,
Potri.004G053700, Potri.004G055400, Potri.004G059100, Potri.004G060600, Potri.004G064400, Potri.004G066700, Potri.004G067200, Potri.004G074100, Potri.004G074200, Potri.004G074700, Potri.004G075100, Potri.004G077400, Potri.004G078000, Potri.004G080800, Potri.004G082600, Potri.004G087800, Potri.004G095400, Potri.004G100100, Potri.004G103000, Potri.004G107200, Potri.004G107400, Potri.004G108500, Potri.004G115500, Potri.004G119600, Potri.004G121100,
Potri.004G129200, Potri.004G134900, Potri.004G140800, Potri.004G142600, Potri.004G143200, Potri.004G147800, Potri.004G149900, Potri.004G151300, Potri.004G152700, Potri.004G153600, Potri.004G159400, Potri.004G171600, Potri.004G173800, Potri.004G174500, Potri.004G179700, Potri.004G183000, Potri.004G186500, Potri.004G186600, Potri.004G187800, Potri.004G189400, Potri.004G197700, Potri.004G198700, Potri.004G199200, Potri.004G200200, Potri.004G208200,
Potri.004G209700, Potri.004G221500, Potri.004G223400, Potri.004G224700, Potri.004G229200, Potri.004G230700, Potri.004G232500, Potri.004G234500, Potri.004G235900, Potri.005G005000, Potri.005G007700, Potri.005G012400, Potri.005G016300, Potri.005G016400, Potri.005G017900, Potri.005G018000, Potri.005G020400, Potri.005G026600, Potri.005G027600, Potri.005G033600, Potri.005G034700, Potri.005G034900, Potri.005G035400, Potri.005G035900, Potri.005G039300,
Potri.005G046600, Potri.005G050500, Potri.005G050600, Potri.005G052200, Potri.005G052800, Potri.005G057300, Potri.005G064900, Potri.005G072500, Potri.005G082700, Potri.005G085600, Potri.005G086100, Potri.005G086200, Potri.005G087800, Potri.005G094100, Potri.005G099800, Potri.005G100600, Potri.005G103800, Potri.005G104600, Potri.005G109800, Potri.005G111600, Potri.005G113300, Potri.005G115900, Potri.005G121600, Potri.005G122200, Potri.005G128000,
Potri.005G129300, Potri.005G132600, Potri.005G133200, Potri.005G133300, Potri.005G134000, Potri.005G135900, Potri.005G137000, Potri.005G139000, Potri.005G139800, Potri.005G141200, Potri.005G142600, Potri.005G145000, Potri.005G146400, Potri.005G152800, Potri.005G153100, Potri.005G153400, Potri.005G153500, Potri.005G161600, Potri.005G162600, Potri.005G162700, Potri.005G166100, Potri.005G167800, Potri.005G170300, Potri.005G170400, Potri.005G180600,
Potri.005G180900, Potri.005G181700, Potri.005G184500, Potri.005G185100, Potri.005G193900, Potri.005G195800, Potri.005G200700, Potri.005G201600, Potri.005G203800, Potri.005G208400, Potri.005G210000, Potri.005G210300, Potri.005G223400, Potri.005G223900, Potri.005G225700, Potri.005G227100, Potri.005G232700, Potri.005G234300, Potri.005G237100, Potri.005G240400, Potri.005G244800, Potri.005G246300, Potri.005G247300, Potri.005G247900, Potri.005G253700,
Potri.005G254000, Potri.005G254500, Potri.005G257000, Potri.006G002000, Potri.006G002700, Potri.006G009400, Potri.006G012400, Potri.006G012800, Potri.006G014500, Potri.006G014600, Potri.006G017000, Potri.006G018500, Potri.006G019700, Potri.006G019900, Potri.006G021500, Potri.006G034500, Potri.006G036300, Potri.006G038500, Potri.006G049700, Potri.006G054100, Potri.006G061300, Potri.006G065700, Potri.006G072100, Potri.006G073900, Potri.006G094000,
Potri.006G100800, Potri.006G103400, Potri.006G103600, Potri.006G104400, Potri.006G107300, Potri.006G110200, Potri.006G110700, Potri.006G112500, Potri.006G117700, Potri.006G121300, Potri.006G124500, Potri.006G124800, Potri.006G128600, Potri.006G134500, Potri.006G136900, Potri.006G138400, Potri.006G138900, Potri.006G144700, Potri.006G150000, Potri.006G151600, Potri.006G161700, Potri.006G163600, Potri.006G163700, Potri.006G164600, Potri.006G168300,
Potri.006G172800, Potri.006G177200, Potri.006G190500, Potri.006G202400, Potri.006G205500, Potri.006G206300, Potri.006G209800, Potri.006G209900, Potri.006G210500, Potri.006G213800, Potri.006G216500, Potri.006G217400, Potri.006G224000, Potri.006G225500, Potri.006G227700, Potri.006G233200, Potri.006G242200, Potri.006G246200, Potri.006G257500, Potri.006G257600, Potri.006G257700, Potri.006G257900, Potri.006G260600, Potri.006G268100, Potri.006G281100,
Potri.007G000200, Potri.007G001400, Potri.007G001500, Potri.007G018500, Potri.007G023800, Potri.007G025300, Potri.007G027100, Potri.007G027600, Potri.007G035000, Potri.007G037900, Potri.007G038900, Potri.007G061000, Potri.007G066500, Potri.007G068800, Potri.007G071600, Potri.007G079400, Potri.007G081400, Potri.007G085800, Potri.007G086500, Potri.007G086800, Potri.007G095700, Potri.007G107400, Potri.007G113200, Potri.007G115600, Potri.007G115700,
Potri.007G118300, Potri.007G124000, Potri.007G128200, Potri.007G129400, Potri.007G139400, Potri.008G001600, Potri.008G008300, Potri.008G009700, Potri.008G018900, Potri.008G024000, Potri.008G028200, Potri.008G028400, Potri.008G031100, Potri.008G035200, Potri.008G039200, Potri.008G046600, Potri.008G047300, Potri.008G057200, Potri.008G057900, Potri.008G060100, Potri.008G070000, Potri.008G074000, Potri.008G079400, Potri.008G080800, Potri.008G082800,
Potri.008G090000, Potri.008G090800, Potri.008G093000, Potri.008G094300, Potri.008G096700, Potri.008G099300, Potri.008G103100, Potri.008G108200, Potri.008G109200, Potri.008G109300, Potri.008G110700, Potri.008G111600, Potri.008G124700, Potri.008G128500, Potri.008G130000, Potri.008G132700, Potri.008G133400, Potri.008G133500, Potri.008G134900, Potri.008G135900, Potri.008G136600, Potri.008G140800, Potri.008G142200, Potri.008G149500, Potri.008G158700,
Potri.008G161100, Potri.008G171500, Potri.008G178800, Potri.008G179400, Potri.008G192200, Potri.008G194000, Potri.008G196900, Potri.008G198700, Potri.008G199200, Potri.008G201100, Potri.008G205000, Potri.008G206500, Potri.008G209200, Potri.008G214700, Potri.008G223400, Potri.008G225700, Potri.009G008800, Potri.009G010100, Potri.009G010200, Potri.009G012700, Potri.009G017500, Potri.009G017700, Potri.009G017800, Potri.009G019800, Potri.009G020100,
Potri.009G034200, Potri.009G037600, Potri.009G040100, Potri.009G044900, Potri.009G045100, Potri.009G049600, Potri.009G053200, Potri.009G053800, Potri.009G067600, Potri.009G070100, Potri.009G070600, Potri.009G072300, Potri.009G074100, Potri.009G075700, Potri.009G078600, Potri.009G079000, Potri.009G081500, Potri.009G082100, Potri.009G093100, Potri.009G096100, Potri.009G105100, Potri.009G105700, Potri.009G109000, Potri.009G109100, Potri.009G112700,
Potri.009G113000, Potri.009G122200, Potri.009G124200, Potri.009G126200, Potri.009G131200, Potri.009G135600, Potri.009G140200, Potri.009G140400, Potri.009G143000, Potri.009G152500, Potri.009G153300, Potri.009G155600, Potri.009G157900, Potri.009G158800, Potri.009G167500, Potri.009G167600, Potri.009G168300, Potri.009G170500, Potri.010G002400, Potri.010G010700, Potri.010G014600, Potri.010G017100, Potri.010G017800, Potri.010G018100, Potri.010G018600,
Potri.010G019400, Potri.010G024700, Potri.010G028300, Potri.010G028900, Potri.010G034100, Potri.010G034800, Potri.010G035000, Potri.010G038400, Potri.010G045500, Potri.010G048400, Potri.010G049800, Potri.010G055600, Potri.010G057600, Potri.010G063000, Potri.010G064800, Potri.010G065800, Potri.010G073100, Potri.010G079600, Potri.010G080100, Potri.010G080300, Potri.010G095000, Potri.010G095100, Potri.010G098500, Potri.010G103000, Potri.010G108200,
Potri.010G115100, Potri.010G118500, Potri.010G118600, Potri.010G121800, Potri.010G123900, Potri.010G125600, Potri.010G125700, Potri.010G127300, Potri.010G131100, Potri.010G132400, Potri.010G138200, Potri.010G141300, Potri.010G146200, Potri.010G148000, Potri.010G159300, Potri.010G159800, Potri.010G161900, Potri.010G164000, Potri.010G167200, Potri.010G168200, Potri.010G169800, Potri.010G171500, Potri.010G175500, Potri.010G177600, Potri.010G188600,
Potri.010G195300, Potri.010G195600, Potri.010G202900, Potri.010G205600, Potri.010G207100, Potri.010G207800, Potri.010G208300, Potri.010G213300, Potri.010G213400, Potri.010G217600, Potri.010G221400, Potri.010G221800, Potri.010G229900, Potri.010G234300, Potri.010G240000, Potri.010G240900, Potri.010G241300, Potri.010G241800, Potri.010G242000, Potri.010G246200, Potri.010G251800, Potri.011G002200, Potri.011G003200, Potri.011G011800, Potri.011G017200,
Potri.011G024200, Potri.011G037500, Potri.011G048800, Potri.011G052700, Potri.011G067700, Potri.011G068000, Potri.011G072200, Potri.011G075200, Potri.011G076500, Potri.011G083100, Potri.011G086900, Potri.011G087600, Potri.011G096400, Potri.011G103000, Potri.011G110600, Potri.011G125500, Potri.011G125700, Potri.011G126300, Potri.011G131400, Potri.011G134100, Potri.011G141100, Potri.011G141200, Potri.011G150100, Potri.011G153900, Potri.011G165100,
Potri.011G165700, Potri.011G167600, Potri.012G001500, Potri.012G003200, Potri.012G003700, Potri.012G006100, Potri.012G007300, Potri.012G011500, Potri.012G014600, Potri.012G017800, Potri.012G019600, Potri.012G021300, Potri.012G021400, Potri.012G026000, Potri.012G028100, Potri.012G033100, Potri.012G036300, Potri.012G036700, Potri.012G039900, Potri.012G044100, Potri.012G046700, Potri.012G047600, Potri.012G047800, Potri.012G055500, Potri.012G061500,
Potri.012G064400, Potri.012G064600, Potri.012G064700, Potri.012G065000, Potri.012G066500, Potri.012G067000, Potri.012G069400, Potri.012G071900, Potri.012G078200, Potri.012G079100, Potri.012G082300, Potri.012G084200, Potri.012G084300, Potri.012G088000, Potri.012G094600, Potri.012G095700, Potri.012G098300, Potri.012G105800, Potri.012G109300, Potri.012G113500, Potri.012G114300, Potri.012G115400, Potri.012G118700, Potri.012G127000, Potri.012G127600,
Potri.012G130600, Potri.012G130700, Potri.012G142200, Potri.012G144200, Potri.013G005600, Potri.013G005800, Potri.013G009800, Potri.013G010800, Potri.013G015600, Potri.013G016100, Potri.013G023500, Potri.013G025800, Potri.013G030600, Potri.013G031800, Potri.013G035200, Potri.013G037600, Potri.013G042200, Potri.013G042700, Potri.013G045700, Potri.013G051100, Potri.013G062400, Potri.013G069700, Potri.013G075900, Potri.013G093100, Potri.013G094300,
Potri.013G098700, Potri.013G099100, Potri.013G103800, Potri.013G105000, Potri.013G118500, Potri.013G121400, Potri.013G122800, Potri.013G124700, Potri.013G126000, Potri.013G134800, Potri.013G142600, Potri.013G146300, Potri.013G151700, Potri.014G005000, Potri.014G005100, Potri.014G006600, Potri.014G009900, Potri.014G013900, Potri.014G030100, Potri.014G031500, Potri.014G036000, Potri.014G039800, Potri.014G043800, Potri.014G044600, Potri.014G045000,
Potri.014G047700, Potri.014G047800, Potri.014G055000, Potri.014G055100, Potri.014G062700, Potri.014G063100, Potri.014G065400, Potri.014G070100, Potri.014G070700, Potri.014G075300, Potri.014G076900, Potri.014G078700, Potri.014G081100, Potri.014G090400, Potri.014G096100, Potri.014G097100, Potri.014G098400, Potri.014G099900, Potri.014G101700, Potri.014G111500, Potri.014G112800, Potri.014G112900, Potri.014G114700, Potri.014G117600, Potri.014G123900,
Potri.014G130000, Potri.014G131400, Potri.014G132400, Potri.014G135300, Potri.014G140700, Potri.014G147400, Potri.014G157800, Potri.014G162300, Potri.014G163600, Potri.014G168800, Potri.014G169400, Potri.014G170200, Potri.014G171800, Potri.014G171900, Potri.014G173400, Potri.014G175100, Potri.014G179700, Potri.014G182600, Potri.014G184700, Potri.014G185600, Potri.014G185900, Potri.014G193500, Potri.014G194500, Potri.015G000600, Potri.015G002200,
Potri.015G003900, Potri.015G012800, Potri.015G014900, Potri.015G015100, Potri.015G016400, Potri.015G016600, Potri.015G017100, Potri.015G021000, Potri.015G027900, Potri.015G029100, Potri.015G029700, Potri.015G037200, Potri.015G039400, Potri.015G042100, Potri.015G045500, Potri.015G047500, Potri.015G048200, Potri.015G050400, Potri.015G064400, Potri.015G069100, Potri.015G069900, Potri.015G070200, Potri.015G074500, Potri.015G074800, Potri.015G075700,
Potri.015G076500, Potri.015G087900, Potri.015G092000, Potri.015G095100, Potri.015G096900, Potri.015G098200, Potri.015G099100, Potri.015G104600, Potri.015G105000, Potri.015G105600, Potri.015G117000, Potri.015G119300, Potri.015G119500, Potri.015G121100, Potri.015G124200, Potri.015G125900, Potri.015G129300, Potri.015G133400, Potri.015G139000, Potri.015G141800, Potri.015G141900, Potri.015G143800, Potri.015G144200, Potri.016G001600, Potri.016G011300,
Potri.016G011900, Potri.016G012000, Potri.016G014600, Potri.016G014800, Potri.016G026200, Potri.016G044000, Potri.016G047000, Potri.016G051100, Potri.016G054300, Potri.016G059600, Potri.016G064300, Potri.016G065800, Potri.016G068800, Potri.016G070100, Potri.016G071900, Potri.016G075800, Potri.016G080600, Potri.016G081000, Potri.016G089800, Potri.016G092500, Potri.016G096400, Potri.016G099700, Potri.016G100000, Potri.016G102400, Potri.016G102700,
Potri.016G103300, Potri.016G103800, Potri.016G106200, Potri.016G107800, Potri.016G108900, Potri.016G117400, Potri.016G125300, Potri.016G126400, Potri.016G135900, Potri.016G138900, Potri.017G000300, Potri.017G000900, Potri.017G001000, Potri.017G003400, Potri.017G004600, Potri.017G006000, Potri.017G024700, Potri.017G026600, Potri.017G030900, Potri.017G036600, Potri.017G041900, Potri.017G044200, Potri.017G044500, Potri.017G045300, Potri.017G045600,
Potri.017G045800, Potri.017G047000, Potri.017G052400, Potri.017G058100, Potri.017G058400, Potri.017G059400, Potri.017G060000, Potri.017G064600, Potri.017G064800, Potri.017G066900, Potri.017G068100, Potri.017G069000, Potri.017G072200, Potri.017G083300, Potri.017G086700, Potri.017G089400, Potri.017G096900, Potri.017G098000, Potri.017G099700, Potri.017G103200, Potri.017G103600, Potri.017G103700, Potri.017G106800, Potri.017G114300, Potri.017G115100,
Potri.017G119700, Potri.017G119800, Potri.017G119900, Potri.017G124400, Potri.017G128900, Potri.017G142200, Potri.017G150900, Potri.018G000500, Potri.018G000700, Potri.018G001000, Potri.018G002000, Potri.018G005900, Potri.018G006300, Potri.018G013000, Potri.018G013500, Potri.018G030200, Potri.018G035500, Potri.018G038700, Potri.018G041200, Potri.018G044200, Potri.018G045800, Potri.018G047800, Potri.018G062900, Potri.018G064700, Potri.018G066400,
Potri.018G067200, Potri.018G068200, Potri.018G068400, Potri.018G071100, Potri.018G079100, Potri.018G079800, Potri.018G081000, Potri.018G087800, Potri.018G095100, Potri.018G095200, Potri.018G095600, Potri.018G104600, Potri.018G105900, Potri.018G113200, Potri.018G114300, Potri.018G117600, Potri.018G117700, Potri.018G119300, Potri.018G120800, Potri.018G132600, Potri.018G143500, Potri.019G002200, Potri.019G006400, Potri.019G007400, Potri.019G007600,
Potri.019G010000, Potri.019G011700, Potri.019G019200, Potri.019G020700, Potri.019G020800, Potri.019G022200, Potri.019G022600, Potri.019G029400, Potri.019G036300, Potri.019G036400, Potri.019G037000, Potri.019G043200, Potri.019G047100, Potri.019G049900, Potri.019G057100, Potri.019G057900, Potri.019G062200, Potri.019G066900, Potri.019G069900, Potri.019G070200, Potri.019G081700, Potri.019G082700, Potri.019G084100, Potri.019G088700, Potri.019G089400,
Potri.019G093700, Potri.019G094200, Potri.019G094400, Potri.019G094800, Potri.019G097700, Potri.019G097800, Potri.019G102200, Potri.019G107100, Potri.019G109900, Potri.019G111100, Potri.019G114100, Potri.019G114300, Potri.019G115400, Potri.019G119900, Potri.019G127700, Potri.019G127800, Potri.019G128300, Potri.019G132200, Potri.019G132800, Potri.T002500, Potri.T002800, Potri.T003200, Potri.T006200, Potri.T007900, Potri.T009300,
Potri.T011700, Potri.T017100, Potri.T022700, Potri.T024200, Potri.T026300, Potri.T030100, Potri.T035400, Potri.T036000, Potri.T036100, Potri.T037000, Potri.T040600, Potri.T042600, Potri.T043400, Potri.T044000, Potri.T047400, Potri.T048600, Potri.T052700, Potri.T056600, Potri.T057300, Potri.T061700, Potri.T068300, Potri.T068400, Potri.T069600, Potri.T073000, Potri.T077400,
Potri.T081800, Potri.T087200, Potri.T089700, Potri.T091500, Potri.T091900, Potri.T094400, Potri.T109300, Potri.T109400, Potri.T109800, Potri.T110200, Potri.T110300, Potri.T113400, Potri.T114600, Potri.T115500, Potri.T115700, Potri.T116900, Potri.T125100, Potri.T128500, Potri.T129900, Potri.T139600, Potri.T144400, Potri.T146200, Potri.T153300, Potri.T155800, Potri.T159900,
Potri.T164800, Potri.T164900, Potri.T166500, Potri.T166700, Potri.T172200, Potri.T181200, Potri.T182100

Regulon: Potri.014G025200 targets
